DTTP biosynthesis in Streptococcus cuniculi

Class: Pyrimidine metabolism. Proteins placed by automatic annotation (unreviewed entries).

Member: thymidylate synthase (EC 2.1.1.45). Genes: thyA (BU202_04880, A0A1Q8E7N0)
  dUMP + (6R)-5,10-methylene-5,6,7,8-tetrahydrofolate = 7,8-dihydrofolate + dTMP [RHEA:12104]
